Organism: Lolium perenne
Source: MapMan bin assignment (PLAZA 5.0)

Genes assigned to this bin (8):
V3.Lp_chr2_0G21690, V3.Lp_chr3_0G14068, V3.Lp_chr4_0G25632, V3.Lp_chr5_0G10120, V3.Lp_chr5_0G2222, V3.Lp_chr7_0.1G7054, V3.Lp_chr7_0.1G9576, V3.Lp_chr7_0.1G9578

MapMan bin: Chromatin organisation > post-translational histone modification > histone lysine methylation > class-III histone methyltransferase (Trithorax)
Identifier: 12.3.3.4
Parent bin: Chromatin organisation > post-translational histone modification > histone lysine methylation
